5-phospho-alpha-D-ribose 1-diphosphate biosynthesis in Idiomarina fontislapidosi

Class: Metabolic intermediate biosynthesis. Proteins placed by automatic annotation (unreviewed entries).

Sub-pathway: 5-phospho-alpha-D-ribose 1-diphosphate from D-ribose 5-phosphate (route I)
Step 1 of 1: ribose-phosphate diphosphokinase (EC 2.7.6.1). Genes: prs (CWE25_01275, A0A432YBK9)
  D-ribose 5-phosphate + ATP = 5-phospho-alpha-D-ribose 1-diphosphate + AMP + H(+) [RHEA:15609]

Not placed at a step:
Member: phosphopentomutase (EC 5.4.2.7). Genes: deoB (CWE25_08255, A0A432XXA8)
  2-deoxy-alpha-D-ribose 1-phosphate = 2-deoxy-D-ribose 5-phosphate [RHEA:27658]
  alpha-D-ribose 1-phosphate = D-ribose 5-phosphate [RHEA:18793]
